A KEGG organism pathway
Organism: Crassostrea virginica (eastern oyster) (Eukaryotes > Animals > other Protostomes > Mollusks)
The steps and any description are KEGG's general ones. This genome's genes are matched to them by orthology.

Interactions and regulation (reference wiring, genes placed by orthology)
  Key: -> activation, -| inhibition, => induced expression, =| repressed expression, --- binding, -+- dissociation, ..> indirect effect, -/- lost interaction, ... state change.
  111120866 [RAPTOR]/111120906 [RAPTOR] --- 111133433 [MTOR]
  111133433 [MTOR] --- 111120776 [MLST8]
  the complex of 111120866 [RAPTOR]/111120906 [RAPTOR] + 111133433 [MTOR] + 111120776 [MLST8] -| the complex of 111099101 [ULK2] + 111123262 [ATG13] + 111122717 [ATG101] (phosphorylation)
  the complex of 111120866 [RAPTOR]/111120906 [RAPTOR] + 111133433 [MTOR] + 111120776 [MLST8] -> 111100511 [IGBP1]
  111100511 [IGBP1] -> 111119270 [PPP2C]/111119993 [PPP2C]
  111119270 [PPP2C]/111119993 [PPP2C] -| the complex of 111099101 [ULK2] + 111123262 [ATG13] + 111122717 [ATG101] (dephosphorylation)
  111099101 [ULK2] -> 111123262 [ATG13]
  111123262 [ATG13] --- 111122717 [ATG101]
  111127879 [PIK3C3]/111129370 [PIK3C3] -> 1-Phosphatidyl-D-myo-inositol (phosphorylation)
  111119642 [ATG10L] -> 111120809 [ATG12]
  111102871 [ATG5] --- 111120809 [ATG12]
  111132058 [ATG16L1] --- the complex of 111120809 [ATG12] + 111102871 [ATG5]
  the complex of 111132058 [ATG16L1] + 111120809 [ATG12] + 111102871 [ATG5] -> 111134873 [GABARAP]/111135459 [GABARAP] (indirect effect)
  the complex of 111132058 [ATG16L1] + 111120809 [ATG12] + 111102871 [ATG5] -> 111133363 [ATG3]
  111133363 [ATG3] -> 111134873 [GABARAP]/111135459 [GABARAP]
  111120188 [ATG4]/111138066 [ATG4] -> 111134873 [GABARAP]/111135459 [GABARAP]
  111120188 [ATG4]/111138066 [ATG4] -| the complex of 111134873 [GABARAP]/111135459 [GABARAP] + Phosphatidylethanolamine
  111106048 [ATG7]/111108144 [ATG7] -> 111120809 [ATG12]; 111134873 [GABARAP]/111135459 [GABARAP]

Genes
  111120866: regulatory-associated protein of mTOR-like isoform X1 [K07204]
  111120906: regulatory-associated protein of mTOR-like isoform X1 [K07204]
  111133433: serine/threonine-protein kinase mTOR-like [K07203; EC 2.7.11.1]
  111120776: target of rapamycin complex subunit lst8-like [K08266]
  111099101: serine/threonine-protein kinase ULK2-like isoform X1 [K08269; EC 2.7.11.1]
  111123262: autophagy-related protein 13-like [K08331]
  111122717: autophagy-related protein 101-like [K19730]
  111100511: LOW QUALITY PROTEIN: immunoglobulin-binding protein 1-like [K17606]
  111119270: serine/threonine-protein phosphatase 2A catalytic subunit beta isoform [K04382; EC 3.1.3.16]
  111119993: serine/threonine-protein phosphatase 2A catalytic subunit beta isoform [K04382; EC 3.1.3.16]
  111114705: autophagy-related protein 9A-like isoform X1 [K17907]
  111115682: autophagy-related protein 9A-like isoform X1 [K17907]
  111128047: autophagy-related protein 2 homolog B-like [K17906]
  111128059: autophagy-related protein 2 homolog B-like [K17906]
  111119147: WD repeat domain phosphoinositide-interacting protein 2-like isoform X1 [K17908]
  111125798: LOW QUALITY PROTEIN: beclin-1-like [K08334]
  111127325: beclin-1-like [K08334]
  111127879: phosphatidylinositol 3-kinase catalytic subunit type 3-like [K00914; EC 2.7.1.137]
  111129370: phosphatidylinositol 3-kinase catalytic subunit type 3-like [K00914; EC 2.7.1.137]
  111135071: phosphoinositide 3-kinase regulatory subunit 4-like [K08333; EC 2.7.11.1]
  111120809: ubiquitin-like protein ATG12 isoform X1 [K08336]
  111102871: LOW QUALITY PROTEIN: autophagy protein 5-like [K08339]
  111132058: autophagy-related protein 16-1-like [K17890]
  111106048: ubiquitin-like modifier-activating enzyme ATG7 [K08337]
  111108144: ubiquitin-like modifier-activating enzyme ATG7 [K08337]
  111119642: ubiquitin-like-conjugating enzyme ATG10 isoform X1 [K17888]
  111133363: ubiquitin-like-conjugating enzyme ATG3 [K08343]
  111134873: gamma-aminobutyric acid receptor-associated protein-like 2 [K08341]
  111135459: gamma-aminobutyric acid receptor-associated protein [K08341]
  111120188: LOW QUALITY PROTEIN: uncharacterized protein LOC111120188 [K08342; EC 3.4.22.-]
  111138066: cysteine protease ATG4B-like [K08342; EC 3.4.22.-]

The pathway described above: Autophagy - other - Crassostrea virginica (eastern oyster)
KEGG pathway cvn04136
Class: Cellular Processes > Transport and catabolism
